A KEGG organism pathway
Organism: Acinetobacter proteolyticus (Prokaryotes > Bacteria > other Gammaproteobacteria > Acinetobacter)
Genes are placed on KEGG's reference pathway by orthology. The organism may not use every step.
Only part of this genome's gene assignments is listed here.

[Reaction sequence 1 (genes listed for only part of it)]
(1) D-Glucose 1-phosphate => dTDP-glucose. dTTP + D-Glucose 1-phosphate <=> Diphosphate + dTDP-glucose (R02328, EC 2.7.7.24). Catalysed by glucose-1-phosphate thymidylyltransferase: rfbA (PY247_05220).
(2) dTDP-glucose => dTDP-4-oxo-6-deoxy-D-glucose. dTDP-glucose <=> dTDP-4-oxo-6-deoxy-D-glucose + H2O (R06513, EC 4.2.1.46). Catalysed by dTDP-glucose 4,6-dehydratase: rfbB (PY247_05230).
(3) dTDP-4-oxo-6-deoxy-D-glucose <=> dTDP-4-dehydro-beta-L-rhamnose (R06514, EC 5.1.3.13). Catalysed by dTDP-4-dehydrorhamnose 3,5-epimerase: rfbC (PY247_05215).
(4) dTDP-4-dehydro-beta-L-rhamnose => dTDP-L-rhamnose. Reaction R02777.

[Further reactions]
D-Glucose 1-phosphate <=> D-Glucose 6-phosphate (R08639, EC 5.4.2.2). Catalysed by phosphomannomutase / phosphoglucomutase: PY247_10955.
1D-myo-Inositol 3-phosphate => myo-Inositol. 1D-myo-Inositol 3-phosphate + H2O <=> myo-Inositol + Orthophosphate (R01187, EC 3.1.3.25). Catalysed by myo-inositol-1(or 4)-monophosphatase: PY247_07660.

The pathway described above: Streptomycin biosynthesis - Acinetobacter proteolyticus
KEGG pathway aprl00521
Class: Metabolism > Biosynthesis of other secondary metabolites
